Vesicle trafficking > post-Golgi trafficking > clathrin coated vesicle (CCV) machinery > clathrin triskelion structure > light chain
Erigeron canadensis, MapMan bin assignment (PLAZA 5.0)

Identifier: 22.3.1.1.2
Parent bin: Vesicle trafficking > post-Golgi trafficking > clathrin coated vesicle (CCV) machinery > clathrin triskelion structure

Genes assigned to this bin (2):
- ECA236G1624
- ECA234G0869
